Organism: Sphingobium chlorophenolicum L-1. Proteins placed by automatic annotation (unreviewed entries).

Sub-pathway: phosphatidylethanolamine from CDP-diacylglycerol
Step 2 of 2: phosphatidylserine decarboxylase (EC 4.1.1.65). Genes: psd (Sphch_1341, F6EX35)
  a 1,2-diacyl-sn-glycero-3-phospho-L-serine + H(+) = a 1,2-diacyl-sn-glycero-3-phosphoethanolamine + CO2 [RHEA:20828]

Pathway: phosphatidylethanolamine biosynthesis (phospholipid metabolism) in Sphingobium chlorophenolicum L-1.
